Chromatin organisation > chromatin structure > DNA wrapping > histone (H3)
Chenopodium quinoa, MapMan bin assignment (PLAZA 5.0)

Identifier: 12.1.1.3
Parent bin: Chromatin organisation > chromatin structure > DNA wrapping

Genes assigned to this bin (22):
- AUR62006157
- AUR62019258
- AUR62026721
- AUR62026722
- AUR62036137
- AUR62036139
- AUR62036140
- LOC110692703 (histone H3.3)
- LOC110709688 (histone H3.3-like)
- LOC110709854 (histone H3.3)
- LOC110709857 (histone H3.3-like)
- LOC110709858 (histone H3.3-like)
- LOC110723485 (histone H3.3)
- LOC110724699 (histone H3.3)
- LOC110724702 (histone H3.3-like)
- LOC110724703 (histone H3.3-like)
- LOC110725863 (histone H3.2)
- LOC110726035 (histone H3.2)
- LOC110736179 (histone H3.2)
- LOC110737724 (histone H3.2)
- LOC110737725 (histone H3.2)
- LOC110737726 (histone H3.2)
